Organism: Ananas comosus
Source: MapMan bin assignment (PLAZA 5.0)

Core modules (9):
Aco002975 Aco003711 Aco015689 Aco015920 LOC109708381 LOC109713080 LOC109715787 LOC109723265 LOC109726477

BAF-type modules (10):
- LOC109719884 (uncharacterized LOC109719884)
- LOC109703569 (bromodomain-containing protein DDB_G0270170-like)
- Aco009028
- Aco022781
- LOC109712527 (GRF1-interacting factor 1-like)
- LOC109713028 (PAX-interacting protein 1-like)
- LOC109722705 (putative mediator of RNA polymerase II transcription subunit 26)
- Aco011839
- LOC109707708 (GRF1-interacting factor 1-like)
- LOC109707923 (uncharacterized LOC109707923)

Plant-specific components (8):
Aco014571, Aco003559, Aco006145, LOC109720999, Aco014325, LOC109720789, Aco006955, Aco011707

MapMan bin: Chromatin organisation > nucleosome remodeling > SWI/SNF chromatin remodeling complexes
Identifier: 12.4.1
Parent bin: Chromatin organisation > nucleosome remodeling
Child terms with annotated genes: Chromatin organisation > nucleosome remodeling > SWI/SNF chromatin remodeling complexes > core modules (9); Chromatin organisation > nucleosome remodeling > SWI/SNF chromatin remodeling complexes > BAF-type modules (10); Chromatin organisation > nucleosome remodeling > SWI/SNF chromatin remodeling complexes > plant-specific components (8)
